Gluconeogenesis in Paranoxybacillus vitaminiphilus

Class: Carbohydrate biosynthesis. Proteins placed by automatic annotation (unreviewed entries).

Member: glucose-6-phosphate isomerase (EC 5.3.1.9). Genes: pgi (B0I26_12041, A0A327YAN0), pgi (B0I26_109116, A0A327YFT9)
  alpha-D-glucose 6-phosphate = beta-D-fructose 6-phosphate [RHEA:11816]
Member: triose-phosphate isomerase (EC 5.3.1.1). Genes: tpiA (B0I26_105174, A0A327YHK8)
  D-glyceraldehyde 3-phosphate = dihydroxyacetone phosphate [RHEA:18585]
Member: phosphoenolpyruvate carboxykinase (ATP) (EC 4.1.1.49). Genes: pckA (B0I26_103117, A0A327YN96)
  oxaloacetate + ATP = phosphoenolpyruvate + ADP + CO2 [RHEA:18617]
Member: L-serine ammonia-lyase (EC 4.3.1.17). Genes: B0I26_101291 (A0A327YS00)
  L-serine = pyruvate + NH4(+) [RHEA:19169]
